A KEGG organism pathway
Organism: Staphylococcus shinii (Prokaryotes > Bacteria > Bacilli > Staphylococcus)
Projected from a reference pathway through KEGG orthologs, so not all of it need apply to this organism.

[Reactions]
* Phosphonoacetaldehyde => Acetaldehyde. Phosphonoacetaldehyde + H2O <=> Acetaldehyde + Orthophosphate (R00747, EC 3.11.1.1). Catalysed by phosphonoacetaldehyde hydrolase: JMB28_00405.
* 2-Aminoethylphosphonate => Phosphonoacetaldehyde. 2-Aminoethylphosphonate + Pyruvate <=> Phosphonoacetaldehyde + L-Alanine (R04152, EC 2.6.1.37). Catalysed by 2-aminoethylphosphonate-pyruvate transaminase: phnW (JMB28_00400).

[Compounds on the reference map, across all species]
Pyruvate; Acetate; Glycine; Formate; Phosphoenolpyruvate; Acetaldehyde; D-Ribose 5-phosphate; D-Ribose 1,5-bisphosphate; Methane; 3-Phosphonopyruvate; Phosphonoacetaldehyde; 2-Aminoethylphosphonate; L-Phosphinothricin; 2-Amino-3-phosphonopropanoate; CMP-2-aminoethylphosphonate; CMP-N-trimethyl-2-aminoethylphosphonate; Diacylglyceryl-2-aminoethylphosphonate; Diacylglyceryl-N-trimethyl-2-aminoethylphosphonate; Lipophosphonoglycan; (2-Amino-1-hydroxyethyl)phosphonate; N-Monomethyl-2-aminoethylphosphonate; N-Dimethyl-2-aminoethylphosphonate; Ceramide 2-aminoethylphosphonate; Phosphonoacetate; Ciliatocholate; 1-Carboxyvinyl carboxyphosphonate; 3-(Hydrohydroxyphosphoryl)pyruvate; 2-Hydroxyethylphosphonate; Hydroxymethylphosphonate; Phosphonoformate; Bialaphos; N-Trimethyl-2-aminoethylphosphonate; Rhizocticin B; 2-Oxo-4-phosphonobutanoate; FR 900098; Formylphosphonate; Rhizocticin A; Phosphonoformyl-CMP; 2-Phosphinomethylmalate; Deamino-alpha-keto-demethylphosphinothricin; N-Acetyldemethylphosphinothricin; N-Acetyldemethylphosphinothricin tripeptide; N-Acetylbialaphos; N-Acetylphosphinothricin; Rhizocticin C; Rhizocticin D; Demethylphosphinothricin; Methylphosphonate; alpha-D-Ribose 1-methylphosphonate 5-triphosphate; alpha-D-Ribose 1-methylphosphonate 5-phosphate; alpha-D-Ribose 1,2-cyclic phosphate 5-phosphate; D-Ribose 2,5-bisphosphate; 3-Phosphinomethylmalate; 2-Acetamidoethylphosphonate; N-Ethylacetamide; (R)-2-(Phosphonomethyl)malate

This pathway is Phosphonate and phosphinate metabolism - Staphylococcus shinii.
KEGG pathway spsd00440
Class: Metabolism > Metabolism of other amino acids

Natural products containing carbon-phosphorous bonds, so-called C-P compounds, are derivatives of phosphonate and phosphinate with substitution of alkyl group for hydrogen of phosphorus-hydrogen bonds. C-P compounds have been found in many organisms, but only protists and bacteria, mostly Actinobacteria, have biosynthetic capacity. A common reaction in the biosynthetic pathway is C-P bond forming reaction from phosphoenolpyruvate (PEP) to phosphonopyruvate (PnPy) catalyzed by PEP phosphomutase. 2-Aminoethylphosphonate (AEP) is the most abundant C-P compound in the natural world. AEP derivatives include phosphonoprotein, phosphonoglycan, and phosphonolipid. Other known C-P compounds are bioactive substances used in medicine (antibiotics) and agriculture (herbicide) such as fosfomycin, FR-33289, rhizocticin, and bialaphos.

[Related pathways]
* Glycolysis / Gluconeogenesis; Pentose phosphate pathway; Glycine, serine and threonine metabolism
